Organism: Phocaeicola salanitronis DSM 18170, genome GCF_000190575.1 (Bacteroidota); 7 of 11 orthologous groups of one pathway present.

- ThiC, 4-amino-2-methyl-5-hydroxymethylpyrimidine (HMP) synthase ThiC (COG0422; EC 4.1.99.17): BACSA_RS18175 (WP_013619486.1, 563 aa)
  5-amino-1-(5-phospho-beta-D-ribosyl)imidazole + S-adenosyl-L-methionine = 4-amino-2-methyl-5-(phosphooxymethyl)pyrimidine + CO + 5'-deoxyadenosine + formate + L-methionine + 3 H(+)
- ThiD, Hydroxymethylpyrimidine/phosphomethylpyrimidine kinase (COG0351; EC 2.7.1.49;EC 2.7.4.7): BACSA_RS15065 (WP_013618894.1, 277 aa)
  4-amino-5-hydroxymethyl-2-methylpyrimidine + ATP = 4-amino-2-methyl-5-(phosphooxymethyl)pyrimidine + ADP + H(+); 4-amino-2-methyl-5-(phosphooxymethyl)pyrimidine + ATP = 4-amino-2-methyl-5-(diphosphooxymethyl)pyrimidine + ADP
- ThiS, Sulfur carrier protein ThiS (COG2104): BACSA_RS18190 (WP_013619489.1, 66 aa)
- ThiE, Thiamine monophosphate synthase (COG0352; EC 2.5.1.3): BACSA_RS18155 (WP_013619482.1, 202 aa), BACSA_RS18185 (WP_041584120.1, 209 aa)
  (1) 2-[(2R,5Z)-2-carboxy-4-methylthiazol-5(2H)-ylidene]ethyl phosphate + 4-amino-2-methyl-5-(diphosphooxymethyl)pyrimidine + 2 H(+) = thiamine phosphate + CO2 + diphosphate. (2) 2-(2-carboxy-4-methylthiazol-5-yl)ethyl phosphate + 4-amino-2-methyl-5-(diphosphooxymethyl)pyrimidine + 2 H(+) = thiamine phosphate + CO2 + diphosphate. (3) 4-methyl-5-(2-phosphooxyethyl)-thiazole + 4-amino-2-methyl-5-(diphosphooxymethyl)pyrimidine + H(+) = thiamine phosphate + diphosphate
- ThiG, Thiazole synthase ThiGH, ThiG subunit (COG2022; EC 2.8.1.10): BACSA_RS18180 (WP_013619487.1, 258 aa)
  [ThiS sulfur-carrier protein]-C-terminal-Gly-aminoethanethioate + 2-iminoacetate + 1-deoxy-D-xylulose 5-phosphate = [ThiS sulfur-carrier protein]-C-terminal Gly-Gly + 2-[(2R,5Z)-2-carboxy-4-methylthiazol-5(2H)-ylidene]ethyl phosphate + 2 H2O + H(+)
- ThiH, 2-iminoacetate synthase ThiH (COG1060; EC 4.1.99.19): BACSA_RS18165 (WP_013619484.1, 373 aa)
  L-tyrosine + S-adenosyl-L-methionine + NADPH = 2-iminoacetate + 4-methylphenol + 5'-deoxyadenosine + L-methionine + NADP(+)
- ThiL, Thiamine monophosphate kinase (COG0611; EC 2.7.4.16): BACSA_RS12995 (WP_013618496.1, 344 aa)
  thiamine phosphate + ATP = thiamine diphosphate + ADP
Not found in this genome: ThiI (COG0301), ThiM (COG2145), ThiN (COG1564), ThiR (COG1992)

Pathway or system: Thiamine biosynthesis.
